Organism: Morganella psychrotolerans. Proteins placed by automatic annotation (unreviewed entries).

Member: 3-deoxy-manno-octulosonate-8-phosphatase (EC 3.1.3.45). Genes: AYY18_03740 (A0A1B8HNL7)
  3-deoxy-alpha-D-manno-2-octulosonate-8-phosphate + H2O = 3-deoxy-alpha-D-manno-oct-2-ulosonate + phosphate [RHEA:11500]
Member: 3-deoxy-8-phosphooctulonate synthase (EC 2.5.1.55). Genes: kdsA (AYY18_15905, A0A1B8HS96)
  D-arabinose 5-phosphate + phosphoenolpyruvate + H2O = 3-deoxy-alpha-D-manno-2-octulosonate-8-phosphate + phosphate [RHEA:14053]
Member: UDP-glucuronic acid oxidase (UDP-4-keto-hexauronic acid decarboxylating) (EC 1.1.1.305); UDP-4-amino-4-deoxy-L-arabinose formyltransferase (EC 2.1.2.13). Genes: arnA (AYY18_01060, A0A1B8HU74)
  UDP-alpha-D-glucuronate + NAD(+) = UDP-beta-L-threo-pentopyranos-4-ulose + CO2 + NADH [RHEA:24702]
  UDP-4-amino-4-deoxy-beta-L-arabinose + (6R)-10-formyltetrahydrofolate = UDP-4-deoxy-4-formamido-beta-L-arabinose + (6S)-5,6,7,8-tetrahydrofolate + H(+) [RHEA:24706]
Member: UDP-4-amino-4-deoxy-L-arabinose aminotransferase (EC 2.6.1.87). Genes: arnB (AYY18_01070, A0A1B8HUH4)
  UDP-4-amino-4-deoxy-beta-L-arabinose + 2-oxoglutarate = UDP-beta-L-threo-pentopyranos-4-ulose + L-glutamate [RHEA:24710]
Member: undecaprenyl-phosphate 4-deoxy-4-formamido-L-arabinose transferase (EC 2.4.2.53). Genes: arnC (AYY18_01065, A0A1B8HQI8)
  UDP-4-deoxy-4-formamido-beta-L-arabinose + di-trans,octa-cis-undecaprenyl phosphate = 4-deoxy-4-formamido-alpha-L-arabinopyranosyl di-trans,octa-cis-undecaprenyl phosphate + UDP [RHEA:27722]
Member: 4-deoxy-4-formamido-L-arabinose-phosphoundecaprenol deformylase (EC 3.5.1.n3). Genes: arnD (AYY18_01055, A0A1B8HUB8)
  4-deoxy-4-formamido-alpha-L-arabinopyranosyl di-trans,octa-cis-undecaprenyl phosphate + H2O = 4-amino-4-deoxy-alpha-L-arabinopyranosyl di-trans,octa-cis-undecaprenyl phosphate + formate [RHEA:27734]
Member: Kdo2-lipid IVA acyltransferase (EC 2.3.1.241). Genes: lpxL (AYY18_04925, A0A1B8HES5), lpxL (AYY18_05685, A0A1B8HF61)
  an alpha-Kdo-(2->4)-alpha-Kdo-(2->6)-lipid IVA + a fatty acyl-[ACP] = an alpha-Kdo-(2->4)-alpha-Kdo-(2->6)-(acyl)-lipid IVA + holo-[ACP] [RHEA:69396]
Member: acyl-Kdo2-lipid IVA acyltransferase (EC 2.3.1.243). Genes: lpxM (AYY18_15745, A0A1B8HSH2)
  an alpha-Kdo-(2->4)-alpha-Kdo-(2->6)-(acyl)-lipid IVA + a fatty acyl-[ACP] = an alpha-Kdo-(2->4)-alpha-Kdo-(2->6)-lipid A + holo-[ACP] [RHEA:69400]
Other members. Genes: arnE (AYY18_01045, A0A1B8HI39), arnF (AYY18_01040, A0A1B8HUP5)

Pathway: lipopolysaccharide biosynthesis (bacterial outer membrane biogenesis) in Morganella psychrotolerans.
